# Riboflavin metabolism - Xanthomonas perforans
KEGG pathway xpe00740
Organism: Xanthomonas perforans (Prokaryotes > Bacteria > other Gammaproteobacteria > Xanthomonas)
Projected from a reference pathway through KEGG orthologs, so not all of it need apply to this organism.
Class: Metabolism > Metabolism of cofactors and vitamins

## Riboflavin biosynthesis, plants and bacteria, GTP => riboflavin/FMN/FAD (module M00125, partly present)
1) GTP => 2,5-Diamino-6-(5-phospho-D-ribosylamino)pyrimidin-4(3H)-one. GTP + 4 H2O <=> Formate + 2,5-Diamino-6-(5-phospho-D-ribosylamino)pyrimidin-4(3H)-one + 2 Orthophosphate (R00425, EC 3.5.4.25). Catalysed by GTP cyclohydrolase II: BJD13_19970.
2) 2,5-Diamino-6-(5-phospho-D-ribosylamino)pyrimidin-4(3H)-one => 5-Amino-6-(5'-phosphoribosylamino)uracil. 2,5-Diamino-6-(5-phospho-D-ribosylamino)pyrimidin-4(3H)-one + H2O <=> 5-Amino-6-(5'-phosphoribosylamino)uracil + Ammonia (R03459, EC 3.5.4.26). Catalysed by diaminohydroxyphosphoribosylaminopyrimidine deaminase / 5-amino-6-(5-phosphoribosylamino)uracil reductase: BJD13_13005.
3) 5-Amino-6-(5'-phosphoribosylamino)uracil => 5-Amino-6-(5'-phospho-D-ribitylamino)uracil. 5-Amino-6-(5'-phospho-D-ribitylamino)uracil + NADP+ <=> 5-Amino-6-(5'-phosphoribosylamino)uracil + NADPH + H+ (R03458, EC 1.1.1.193). Catalysed by diaminohydroxyphosphoribosylaminopyrimidine deaminase / 5-amino-6-(5-phosphoribosylamino)uracil reductase: BJD13_13005.
4) 5-Amino-6-(5'-phospho-D-ribitylamino)uracil => 5-Amino-6-(1-D-ribitylamino)uracil. 5-Amino-6-(5'-phospho-D-ribitylamino)uracil + H2O <=> 5-Amino-6-(1-D-ribitylamino)uracil + Orthophosphate (R07280, EC 3.1.3.104). Catalysed by FMN hydrolase / 5-amino-6-(5-phospho-D-ribitylamino)uracil phosphatase: BJD13_19140.
5) New starting compound: D-Ribulose 5-phosphate => L-3,4-Dihydroxybutan-2-one 4-phosphate. Reaction R07281. No gene is listed for this step.
6) 5-Amino-6-(1-D-ribitylamino)uracil + L-3,4-Dihydroxybutan-2-one 4-phosphate => 6,7-Dimethyl-8-(D-ribityl)lumazine. 5-Amino-6-(1-D-ribitylamino)uracil + L-3,4-Dihydroxybutan-2-one 4-phosphate <=> 6,7-Dimethyl-8-(D-ribityl)lumazine + 2 H2O + Orthophosphate (R04457, EC 2.5.1.78). Catalysed by 6,7-dimethyl-8-ribityllumazine synthase: BJD13_12985.
7) 6,7-Dimethyl-8-(D-ribityl)lumazine => Riboflavin. 2 6,7-Dimethyl-8-(D-ribityl)lumazine <=> Riboflavin + 5-Amino-6-(1-D-ribitylamino)uracil (R00066, EC 2.5.1.9). Catalysed by riboflavin synthase: BJD13_12995.
8) Riboflavin => FMN. ATP + Riboflavin <=> ADP + FMN (R00549, EC 2.7.1.26). Catalysed by riboflavin kinase / FMN adenylyltransferase: BJD13_10375.
9) FMN => FAD. ATP + FMN <=> Diphosphate + FAD (R00161, EC 2.7.7.2). Catalysed by riboflavin kinase / FMN adenylyltransferase: BJD13_10375.

## Further reactions
  FMN => Riboflavin. FMN + H2O <=> Riboflavin + Orthophosphate (R00548, EC 3.1.3.102, 3.1.3.2). Catalysed by 4-phytase / acid phosphatase: BJD13_14080, BJD13_18375, BJD13_12650; acid phosphatase (class A): BJD13_17020; FMN hydrolase / 5-amino-6-(5-phospho-D-ribitylamino)uracil phosphatase: BJD13_19140.
  FMN => Reduced FMN. Reduced FMN + NADP+ <=> FMN + NADPH + H+ (R05706, EC 1.5.1.38). Catalysed by FMN reductase: BJD13_15355.
  Dimethylallyl diphosphate => Dimethylallyl phosphate. Dimethylallyl diphosphate + H2O <=> Dimethylallyl phosphate + Orthophosphate (R12896, EC 3.6.1.-). Catalysed by ADP-ribose diphosphatase: BJD13_12220.
